# Taurine and hypotaurine metabolism - Notothenia coriiceps (black rockcod)
KEGG pathway ncc00430
Organism: Notothenia coriiceps (black rockcod) (Eukaryotes > Animals > Fishes > other Teleostei)
Projected from a reference pathway through KEGG orthologs, so not all of it need apply to this organism.
Class: Metabolism > Metabolism of other amino acids

Reactions:
  L-Cysteine => 3-Sulfino-L-alanine. L-Cysteine + Oxygen <=> 3-Sulfino-L-alanine (R00893, EC 1.13.11.20). Catalysed by cysteine dioxygenase: cdo1 (104951608).
  L-Cysteate => Taurine. L-Cysteate <=> Taurine + CO2 (R01682, EC 4.1.1.15, 4.1.1.29). Catalysed by glutamate decarboxylase: 104951971, gad1 (104948271), gad2 (104942371); sulfinoalanine decarboxylase / aspartate 1-decarboxylase: csad (104952550).
  Taurine => 5-L-Glutamyl-taurine. (5-L-Glutamyl)-peptide + Taurine <=> Peptide + 5-L-Glutamyl-taurine (R01687, EC 2.3.2.2). Catalysed by gamma-glutamyltranspeptidase / glutathione hydrolase: 104951359, 104951363, ggt7 (104964921), 104966500; gamma-glutamyltranspeptidase / glutathione hydrolase / leukotriene-C4 hydrolase: 104956559, ggt1 (104956514).
  Taurine => Taurocholate. Choloyl-CoA + Taurine <=> CoA + Taurocholate (R03720, EC 2.3.1.65). Catalysed by bile acid-CoA:amino acid N-acyltransferase: 104954762.
  3-Sulfino-L-alanine => Hypotaurine. 3-Sulfino-L-alanine <=> Hypotaurine + CO2 (R02466, EC 4.1.1.15, 4.1.1.29). Catalysed by glutamate decarboxylase: 104951971, gad1, gad2; sulfinoalanine decarboxylase / aspartate 1-decarboxylase: csad.
  Hypotaurine => Taurine. Hypotaurine + NADPH + H+ + Oxygen <=> Taurine + NADP+ + H2O (R12959, EC 1.8.1.-). Catalysed by dimethylaniline monooxygenase (N-oxide forming) / hypotaurine monooxygenase: 104964069, 104964070, 104959247.
  Cysteamine => Hypotaurine. Cysteamine + Oxygen <=> Hypotaurine (R02467, EC 1.13.11.19). Catalysed by cysteamine dioxygenase: 104965501, adob (104946380).

Compounds on the reference map, across all species:
Pyruvate; Acetyl-CoA; L-Glutamate; 2-Oxoglutarate; Acetate; L-Alanine; Acetaldehyde; Sulfite; L-Cysteine; Acetyl phosphate; Taurine; L-Cysteate; Hypotaurine; Sulfoacetaldehyde; 3-Sulfino-L-alanine; Cysteamine; Taurocyamine; N-Phosphotaurocyamine; Taurocholate; 2-Hydroxyethanesulfonate; 5-L-Glutamyl-taurine; Aminoacetaldehyde; Sulfoacetate; Sulfoacetyl-CoA

Related pathways:
  Cysteine and methionine metabolism; Glutathione metabolism; Pyruvate metabolism; Sulfur metabolism
